FMN biosynthesis in Bergeriella denitrificans

Class: Cofactor biosynthesis. Proteins placed by automatic annotation (unreviewed entries).

Sub-pathway: FMN from riboflavin (ATP route)
Step 1 of 1: riboflavin kinase (EC 2.7.1.26); FAD synthase (EC 2.7.7.2). Genes: ribF (NCTC10295_02291, A0A378ULB4)
  riboflavin + ATP = FMN + ADP + H(+) [RHEA:14357]
  FMN + ATP + H(+) = FAD + diphosphate [RHEA:17237]
